Pathway: Bacterial secretion system - Flavobacterium okayamense
KEGG pathway fok03070
Organism: Flavobacterium okayamense (Prokaryotes > Bacteria > Bacteroidota > Flavobacterium)
Derived from the reference map by orthology, which does not show that the pathway is active here.
Only part of this genome's gene assignments is listed here.
Class: Environmental Information Processing > Membrane transport

Genes:
* secA (KK2020170_14060): preprotein translocase subunit SecA [K03070; EC 7.4.2.8]
* secE (KK2020170_13110): preprotein translocase subunit SecE [K03073]
* secY (KK2020170_01700): preprotein translocase subunit SecY [K03076]
* ffh (KK2020170_00270): signal recognition particle subunit SRP54 [K03106; EC 3.6.5.4]
* ftsY (KK2020170_14210): fused signal recognition particle receptor [K03110]
* tatC (KK2020170_00840): sec-independent protein translocase protein TatC [K03118]
* yajC (KK2020170_16930): preprotein translocase subunit YajC [K03210]
* yidC (KK2020170_24210): YidC/Oxa1 family membrane protein insertase [K03217]
* secDF (KK2020170_15980): SecD/SecF fusion protein [K12257]
* KK2020170_00320: transporter [K12340]
* KK2020170_08650: transporter [K12340]
* KK2020170_10310: transporter [K12340]
